Multi-process regulation > calcium-dependent signalling > calcium sensor and kinase (CPK)
Miscanthus sinensis, MapMan bin assignment (PLAZA 5.0)

Identifier: 27.7.4
Parent bin: Multi-process regulation > calcium-dependent signalling

Genes assigned to this bin (46):
- Misin01G037200
- Misin01G055800
- Misin01G056100
- Misin01G122200
- Misin01G499100
- Misin02G040600
- Misin02G040900
- Misin02G110700
- Misin02G284800
- Misin02G501300
- Misin03G001800
- Misin03G009300
- Misin03G099200
- Misin03G278000
- Misin04G245900
- Misin04G300400
- Misin04G325800
- Misin05G205600
- Misin05G320700
- Misin06G195400
- Misin06G296300
- Misin06G312100
- Misin07G256400
- Misin08G021800
- Misin08G243700
- Misin09G012800
- Misin09G056900
- Misin10G031500
- Misin11G184100
- Misin12G172900
- Misin12G175200
- Misin12G192600
- Misin13G102500
- Misin14G020900
- Misin14G062000
- Misin14G070500
- Misin15G003900
- Misin15G064500
- Misin15G110300
- Misin16G169000
- Misin16G259500
- Misin16G259900
- Misin17G177700
- MisinT016200
- MisinT347600
- MisinT470300
